Organism: Homo sapiens

Components:
- C12orf43 (Protein CUSTOS, UniProt Q96C57)
- USP36 (Ubiquitin carboxyl-terminal hydrolase 36, UniProt Q9P275)

hu.MAP: huMAP3_07173.1
Evidence: machine learning method evidence used in automatic assertion (ECO:0008004)

Complex: Predicted complex C12orf43-USP36
Complex Portal accession: CPX-19493